Pathway: Nicotinate and nicotinamide metabolism - Rhizobium gallicum bv. gallicum
KEGG pathway rga00760
Organism: Rhizobium gallicum bv. gallicum (Prokaryotes > Bacteria > Alphaproteobacteria > Rhizobium)
Projected from a reference pathway through KEGG orthologs, so not all of it need apply to this organism.
Class: Metabolism > Metabolism of cofactors and vitamins

## NAD biosynthesis, aspartate => quinolinate => NAD (module M00115, complete in this genome)
1. L-Aspartate => Iminoaspartate. L-Aspartate + Oxygen <=> Iminoaspartate + Hydrogen peroxide (R00481, EC 1.4.3.16). Catalysed by L-aspartate oxidase: nadB (RGR602_CH01078).
2. Iminoaspartate => Quinolinate. Quinolinate + 2 H2O + Orthophosphate <=> Iminoaspartate + Glycerone phosphate (R04292, EC 2.5.1.72). Catalysed by quinolinate synthase: nadA (RGR602_CH01077).
3. Quinolinate => Nicotinate D-ribonucleotide. Nicotinate D-ribonucleotide + Diphosphate + CO2 <=> Quinolinate + 5-Phospho-alpha-D-ribose 1-diphosphate (R03348, EC 2.4.2.19). Catalysed by nicotinate-nucleotide pyrophosphorylase (carboxylating): nadC (RGR602_CH01079).
4. Nicotinate D-ribonucleotide <=> Deamino-NAD+. ATP + Nicotinate D-ribonucleotide <=> Diphosphate + Deamino-NAD+ (R03005, EC 2.7.7.18). Catalysed by nicotinate-nucleotide adenylyltransferase: nadD (RGR602_CH03996).
5. Deamino-NAD+ => NAD+. ATP + Deamino-NAD+ + Ammonia <=> AMP + Diphosphate + NAD+ (R00189, EC 6.3.1.5). Catalysed by NAD+ synthase: nadE (RGR602_CH02143).

## Further reactions
Nicotinate => 6-Hydroxynicotinate. Nicotinate + H2O + 2 Ferricytochrome <=> 6-Hydroxynicotinate + 2 Ferrocytochrome + 2 H+ (R09473, EC 1.17.2.1). Catalysed by nicotinate dehydrogenase subunit A: RGR602_PC02380; nicotinate dehydrogenase subunit B: RGR602_PC02379.
Maleic acid <=> Fumarate (R01087, EC 5.2.1.1). Catalysed by maleate isomerase: eutA (RGR602_PC02178).
Succinate semialdehyde => Succinate. Succinate semialdehyde + NAD+ + H2O <=> Succinate + NADH + H+ (R00713, EC 1.2.1.16). Catalysed by succinate-semialdehyde dehydrogenase / glutarate-semialdehyde dehydrogenase: RGR602_PA00050, gabD-2 (RGR602_CH00654), RGR602_CH00661, gabD-4 (RGR602_PB00464), gabD-1 (RGR602_CH00100), gabD-3 (RGR602_PA00114).
Succinate semialdehyde => Succinate. Succinate semialdehyde + NADP+ + H2O <=> Succinate + NADPH + H+ (R00714, EC 1.2.1.16, 1.2.1.79). Catalysed by succinate-semialdehyde dehydrogenase / glutarate-semialdehyde dehydrogenase: RGR602_PA00050, gabD-2, RGR602_CH00661, gabD-4, gabD-1, gabD-3.
6-Hydroxynicotinate => 6-Oxo-1,4,5,6-tetrahydronicotinate. 6-Hydroxynicotinate + Reduced ferredoxin <=> 6-Oxo-1,4,5,6-tetrahydronicotinate + Oxidized ferredoxin (R03164, EC 1.3.7.1). Catalysed by 6-hydroxynicotinate reductase: RGR602_PC02236.
6-Oxo-1,4,5,6-tetrahydronicotinate => 2-Formylglutarate. 6-Oxo-1,4,5,6-tetrahydronicotinate + 2 H2O <=> 2-Formylglutarate + Ammonia (R07984, EC 3.5.2.18). Catalysed by enamidase: RGR602_PC02240.
Nicotinate D-ribonucleotide <=> Nicotinate. Nicotinate D-ribonucleotide + Diphosphate + ADP + Orthophosphate <=> Nicotinate + 5-Phospho-alpha-D-ribose 1-diphosphate + ATP + H2O + H+ (R01724, EC 6.3.4.21). Catalysed by nicotinate phosphoribosyltransferase: pncB (RGR602_CH00202).
Nicotinate D-ribonucleotide => Nicotinate D-ribonucleoside. Nicotinate D-ribonucleotide + H2O <=> Nicotinate D-ribonucleoside + Orthophosphate (R03346, EC 3.1.3.5). Catalysed by 5'/3'-nucleotidase: surE (RGR602_CH01699); 5'-nucleotidase / UDP-sugar diphosphatase: RGR602_CH03452.
Nicotinate D-ribonucleoside <=> Nicotinate. Nicotinate D-ribonucleoside + Orthophosphate <=> Nicotinate + alpha-D-Ribose 1-phosphate + H+ (R02295, EC 2.4.2.1). Catalysed by purine-nucleoside phosphorylase: deoD (RGR602_CH00214).
Deamino-NAD+ => Nicotinate D-ribonucleotide. Deamino-NAD+ + H2O <=> AMP + Nicotinate D-ribonucleotide (R03004, EC 3.6.1.22, 3.6.1.9). Catalysed by NAD+ diphosphatase: RGR602_CH00126; nucleoside triphosphate diphosphatase: mazG (RGR602_CH01848).
Nicotinamide => Nicotinate. Nicotinamide + H2O <=> Nicotinate + Ammonia (R01268, EC 3.5.1.19). Catalysed by nicotinamidase/pyrazinamidase: pncA (RGR602_CH02470).
NAD+ => Nicotinamide D-ribonucleotide. NAD+ + H2O <=> AMP + Nicotinamide D-ribonucleotide (R00103, EC 3.6.1.22, 3.6.1.9). Catalysed by NAD+ diphosphatase: RGR602_CH00126; nucleoside triphosphate diphosphatase: mazG.
Nicotinamide D-ribonucleotide <=> NAD+. ATP + Nicotinamide D-ribonucleotide <=> Diphosphate + NAD+ (R00137, EC 2.7.7.18). Catalysed by nicotinate-nucleotide adenylyltransferase: nadD.
NAD+ => NADP+. ATP + NAD+ <=> ADP + NADP+ (R00104, EC 2.7.1.23). Catalysed by NAD+ kinase: ppnK (RGR602_CH01546).
NAD+ <=> NADP+. NADPH + NAD+ <=> NADP+ + NADH (R00112, EC 1.6.1.1). Catalysed by NAD(P) transhydrogenase: sthA (RGR602_CH01733).
NAD+ <=> NADP+. NADPH + NAD+ + H+ <=> NADP+ + NADH + H+ (R13176, EC 7.1.1.1). Catalysed by proton-translocating NAD(P)+ transhydrogenase subunit alpha: pntA (RGR602_PC02295), pntAB (RGR602_CH03520), pntAA (RGR602_CH03521); proton-translocating NAD(P)+ transhydrogenase subunit beta: pntB-2 (RGR602_PC02296), pntB-1 (RGR602_CH03519).
Nicotinamide D-ribonucleotide => Nicotinate D-ribonucleotide. Nicotinamide D-ribonucleotide + H2O <=> Nicotinate D-ribonucleotide + Ammonia (R02322, EC 3.5.1.42). Catalysed by nicotinamide-nucleotide amidase: RGR602_CH01838.
Nicotinamide D-ribonucleotide => Nicotinamide-beta-riboside. Nicotinamide D-ribonucleotide + H2O <=> Nicotinamide-beta-riboside + Orthophosphate (R02323, EC 3.1.3.5). Catalysed by 5'/3'-nucleotidase: surE; 5'-nucleotidase / UDP-sugar diphosphatase: RGR602_CH03452.
Nicotinamide-beta-riboside <=> Nicotinamide. Nicotinamide-beta-riboside + Orthophosphate <=> Nicotinamide + alpha-D-Ribose 1-phosphate (R02294, EC 2.4.2.1). Catalysed by purine-nucleoside phosphorylase: deoD.

## Modules complete in this genome
NAD biosynthesis, aspartate => quinolinate => NAD (M00115)
